Phenylalanine metabolism in Sphingobacterium daejeonense
Subsystem of 371142.5 (emmamglass/ProbioticsAndWomensHealth), a genome-scale metabolic model of Sphingobacterium daejeonense. It holds 20 reactions and 27 genes.
The model file names no subsystems; reactions are grouped by the subsystem or pathway that their identifiers have in BiGG, VMH, KEGG or MetaCyc, so a group may be only a fragment of its pathway.
Identifiers like sdj:NCTC13534_00476 are KEGG genes, often of other species, which seem to stand in for this genome's matching genes.

1. Phenylalanine Transaminase, EC 2.6.1.1, 2.6.1.5, 2.6.1.57
   Phenylpyruvate + L-Glutamate ⇌ L-Phenylalanine + 2-Oxoglutarate  (cytosol)
   Genes: sdj:NCTC13534_00476 or smiz:4412673_01976 or sdj:NCTC13534_03135

2. L-Phenylalanine,Tetrahydrobiopterin:Oxygen Oxidoreductase (4-Hydroxylating), EC 1.14.16.1
   Tetrahydrobiopterin + O2 + L-Phenylalanine → Dihydrobiopterin + H2O + L-Tyrosine  (cytosol)
   Genes: sdj:NCTC13534_03965

3. L-Phenylalanine:Oxygen Oxidoreductase (Decarboxylating), EC 1.11.1.21, 1.11.1.7, 1.13.12.9
   O2 + L-Phenylalanine → 2-Phenylacetamide + H2O + CO2  (cytosol)
   Genes: smiz:4412673_02246

4. 2-phenylacetamide amidohydrolase, EC 3.5.1.4
   H2O + H+ + 2-Phenylacetamide ⇌ NH3 + PACT  (cytosol)
   Genes: lagg:B0E33_10030

5. Phenylacetate-Coa Ligase, EC 6.2.1.30
   ATP + CoA + PACT → PPi + AMP + 2 H+ + Phenylacetyl-CoA  (cytosol)
   Genes: dba:Dbac_1405

6. Phenylacetyl-Coa:Oxygen Oxidoreductase (1,2-Epoxidizing), EC 1.14.13.149
   Phenylacetyl-CoA + NADPH + O2 + H+ → 2-(1,2-Epoxy-1,2-dihydrophenyl)acetyl-CoA + H2O + NADP  (cytosol)
   Genes: sdj:NCTC13534_03930 or samy:DB32_005349 or kpul:GXN76_04845 or lacs:H4075_07075 or arac:E0W69_011200

7. phenylacetyl-CoA:quinone oxidoreductase, EC 1.17.5.1
   2 Chinone + H2O + Phenylacetyl-CoA ⇌ Phenylglyoxylyl-CoA + 2 Quinol  (cytosol)
   Genes: azi:AzCIB_2844 or eba:ebA5392

8. phenylglyoxylyl-CoA hydrolase, EC 3.1.2.25
   H2O + Phenylglyoxylyl-CoA → Benzoylformate + CoA + H+  (cytosol)
   Genes: azi:AzCIB_2844 or eba:ebA5392

9. N-Benzoylglycine amidohydrolase, EC 3.5.1.32
   Hippurate + H2O ⇌ Glycine + Benzoate  (cytosol)
   Genes: bage:BADSM9389_38660

10. 3-Hydroxyadipyl-Coa Dehydrogenase, EC 1.1.1.157, 1.1.1.35
   (3S)-3-Hydroxyadipyl-CoA + NAD ⇌ NADH + H+ + 3-Oxoadipyl-CoA  (cytosol)
   Genes: smiz:4412673_03592 or nso:NIASO_15645 or nso:NIASO_15570 or sdj:NCTC13534_01526

11. Succinyl-CoA:acetyl-CoA C-acyltransferase, EC 2.3.1.-, 2.3.1.16, 2.3.1.174
   Succinyl-CoA + Acetyl-CoA ⇌ 3-Oxoadipyl-CoA + CoA  (cytosol)
   Genes: sht:KO02_15995 or sdj:NCTC13534_04903

12. Caffeoyl-CoA O-methyltransferase, EC 2.1.1.104
   Caffeoyl-CoA + S-Adenosyl-L-methionine ⇌ Feruloyl-CoA + S-Adenosyl-homocysteine + H+  (cytosol)
   Genes: sdj:NCTC13534_05576

13. trans-feruloyl-CoA hydro-lyase, EC 4.2.1.101
   H2O + Feruloyl-CoA ⇌ 4-Hydroxy-3-methoxyphenyl-beta-hydroxypropionyl-CoA  (cytosol)
   Genes: smiz:4412673_04091

14. 3-Hydroxy-3-(4-Hydroxy-3-Methoxyphenyl)Propionyl-Coa:Vanillin Lyase (Acetyl-Coa-Forming), EC 4.1.2.41
   4-Hydroxy-3-methoxyphenyl-beta-hydroxypropionyl-CoA ⇌ Vanillin + Acetyl-CoA  (cytosol)
   Genes: smiz:4412673_04091

15. 3-oxo-5,6-dehydrosuberyl-CoA thiolase, EC 2.3.1.16
   (5Z)-7-carboxy-3-oxohept-5-enoyl-CoA + CoA ⇌ 5-Carboxy-2-pentenoyl-CoA + Acetyl-CoA  (cytosol)
   Genes: aalg:AREALGSMS7_02917

16. 2,3-Dehydroadipyl-Coa Hydratase, EC 4.2.1.17
   (3S)-3-Hydroxyadipyl-CoA ⇌ H2O + 5-Carboxy-2-pentenoyl-CoA  (cytosol)
   Genes: sdj:NCTC13534_01526

17. Phenylpyruvate Dioxygenase, EC 1.13.11.27
   O2 + Phenylpyruvate → 2-Hydroxyphenylacetate + CO2  (cytosol)
   Genes: smiz:4412673_02778 or efal:FH779_05810

18. 2-(1,2-Epoxy-1,2-Dihydrophenyl)Acetyl-Coa Isomerase, EC 5.3.3.18
   2-Oxepin-2(3H)-ylideneacetyl-CoA → 2-(1,2-Epoxy-1,2-dihydrophenyl)acetyl-CoA  (cytosol)
   Genes: aalg:AREALGSMS7_02917

19. 2-hydroxy-6-ketononotrienedioate hydrolase, EC 3.7.1.-, 3.7.1.14
   2-Hydroxy-6-ketononatrienedioate + H2O → Oxopent-4-enoate + H+ + Fumarate  (cytosol)
   Genes: shl:Shal_2745

20. 2-Hydroxy-6-Oxonona-2,4-Diene-1,9-Dioate Succinylhydrolase, EC 3.7.1.-, 3.7.1.14
   2-Hydroxy-6-oxonona-2,4-diene-1,9-dioate + H2O → Succinate + H+ + Oxopent-4-enoate  (cytosol)
   Genes: shl:Shal_2745